MapMan bin: Nutrient uptake > phosphorus assimilation > phosphate homeostasis
Species: Vanilla planifolia
Database: MapMan bin assignment (PLAZA 5.0)
Identifier: 25.3.3
Parent bin: Nutrient uptake > phosphorus assimilation
Child terms with annotated genes: Nutrient uptake > phosphorus assimilation > phosphate homeostasis > E2 ubiquitin-conjugating protein (PHO2) (2); Nutrient uptake > phosphorus assimilation > phosphate homeostasis > E3 ubiquitin ligase (NLA) (2)

Nutrient uptake > phosphorus assimilation > phosphate homeostasis > E2 ubiquitin-conjugating protein (PHO2) (2):
- HPP92_014397
- HPP92_019982

Nutrient uptake > phosphorus assimilation > phosphate homeostasis > E3 ubiquitin ligase (NLA) (2):
- HPP92_000410
- HPP92_013931
